# Protein biosynthesis > ribosome biogenesis > rRNA biosynthesis > rRNA processing factor (IRP1)

Organism: Acer truncatum
Source: MapMan bin assignment (PLAZA 5.0)

Genes assigned to this bin (3):
- Atru.chr6.1416
- Atru.chr8.2415
- Atru.chr11.1948

Identifier: 17.1.1.4
Parent bin: Protein biosynthesis > ribosome biogenesis > rRNA biosynthesis
